Organism: Capsella grandiflora
Source: PlantRegMap (part 1 of 3)
Method: promoter scan with the factor's binding motif, no further support

Genes with the motif in their promoter (5019):
Cagra.0001s0003, Cagra.0001s0006, Cagra.0001s0009, Cagra.0001s0012, Cagra.0001s0016, Cagra.0001s0017, Cagra.0001s0018, Cagra.0001s0021, Cagra.0001s0024, Cagra.0001s0026, Cagra.0001s0027, Cagra.0001s0028, Cagra.0003s0007, Cagra.0003s0008, Cagra.0003s0013, Cagra.0003s0016, Cagra.0003s0031, Cagra.0003s0033, Cagra.0003s0039, Cagra.0004s0004, Cagra.0004s0020, Cagra.0004s0023, Cagra.0004s0027, Cagra.0005s0003, Cagra.0007s0003,
Cagra.0007s0006, Cagra.0007s0007, Cagra.0007s0011, Cagra.0007s0015, Cagra.0007s0020, Cagra.0007s0023, Cagra.0007s0027, Cagra.0007s0030, Cagra.0007s0031, Cagra.0007s0033, Cagra.0007s0038, Cagra.0007s0040, Cagra.0007s0042, Cagra.0007s0045, Cagra.0007s0049, Cagra.0007s0060, Cagra.0007s0068, Cagra.0007s0069, Cagra.0007s0075, Cagra.0007s0084, Cagra.0007s0093, Cagra.0013s0003, Cagra.0013s0004, Cagra.0016s0001, Cagra.0016s0002,
Cagra.0026s0013, Cagra.0026s0014, Cagra.0026s0020, Cagra.0026s0021, Cagra.0026s0022, Cagra.0026s0029, Cagra.0026s0031, Cagra.0026s0034, Cagra.0026s0039, Cagra.0026s0040, Cagra.0026s0042, Cagra.0026s0044, Cagra.0026s0051, Cagra.0026s0054, Cagra.0026s0058, Cagra.0026s0060, Cagra.0026s0066, Cagra.0026s0073, Cagra.0027s0004, Cagra.0027s0005, Cagra.0043s0002, Cagra.0043s0005, Cagra.0043s0006, Cagra.0043s0013, Cagra.0043s0014,
Cagra.0043s0017, Cagra.0043s0019, Cagra.0049s0001, Cagra.0050s0002, Cagra.0050s0004, Cagra.0050s0013, Cagra.0050s0016, Cagra.0050s0020, Cagra.0050s0022, Cagra.0050s0023, Cagra.0050s0024, Cagra.0050s0030, Cagra.0050s0032, Cagra.0050s0033, Cagra.0050s0036, Cagra.0050s0037, Cagra.0050s0039, Cagra.0050s0043, Cagra.0050s0044, Cagra.0050s0046, Cagra.0050s0048, Cagra.0050s0049, Cagra.0050s0057, Cagra.0050s0058, Cagra.0050s0060,
Cagra.0050s0061, Cagra.0050s0067, Cagra.0050s0068, Cagra.0050s0072, Cagra.0050s0073, Cagra.0050s0075, Cagra.0050s0096, Cagra.0050s0099, Cagra.0050s0101, Cagra.0050s0106, Cagra.0050s0120, Cagra.0050s0136, Cagra.0053s0018, Cagra.0053s0021, Cagra.0056s0001, Cagra.0056s0010, Cagra.0056s0019, Cagra.0056s0020, Cagra.0056s0021, Cagra.0056s0026, Cagra.0056s0028, Cagra.0062s0004, Cagra.0062s0020, Cagra.0062s0027, Cagra.0062s0035,
Cagra.0062s0039, Cagra.0064s0002, Cagra.0068s0003, Cagra.0068s0009, Cagra.0068s0014, Cagra.0069s0003, Cagra.0076s0004, Cagra.0077s0002, Cagra.0077s0006, Cagra.0077s0009, Cagra.0077s0011, Cagra.0077s0013, Cagra.0080s0006, Cagra.0081s0002, Cagra.0083s0009, Cagra.0083s0011, Cagra.0084s0001, Cagra.0084s0006, Cagra.0084s0010, Cagra.0084s0019, Cagra.0084s0027, Cagra.0084s0034, Cagra.0084s0036, Cagra.0084s0042, Cagra.0084s0044,
Cagra.0084s0052, Cagra.0084s0055, Cagra.0084s0062, Cagra.0084s0064, Cagra.0084s0069, Cagra.0084s0072, Cagra.0084s0073, Cagra.0084s0090, Cagra.0084s0093, Cagra.0086s0002, Cagra.0086s0006, Cagra.0086s0007, Cagra.0086s0015, Cagra.0086s0025, Cagra.0086s0039, Cagra.0086s0046, Cagra.0086s0058, Cagra.0086s0060, Cagra.0086s0064, Cagra.0090s0006, Cagra.0090s0008, Cagra.0090s0011, Cagra.0090s0014, Cagra.0090s0018, Cagra.0090s0024,
Cagra.0090s0025, Cagra.0094s0003, Cagra.0094s0004, Cagra.0094s0018, Cagra.0094s0026, Cagra.0094s0027, Cagra.0094s0028, Cagra.0094s0032, Cagra.0096s0001, Cagra.0096s0004, Cagra.0096s0006, Cagra.0096s0007, Cagra.0096s0011, Cagra.0096s0015, Cagra.0096s0026, Cagra.0096s0028, Cagra.0096s0029, Cagra.0096s0030, Cagra.0096s0032, Cagra.0096s0033, Cagra.0096s0034, Cagra.0096s0037, Cagra.0096s0041, Cagra.0096s0045, Cagra.0096s0046,
Cagra.0096s0049, Cagra.0096s0054, Cagra.0096s0058, Cagra.0096s0062, Cagra.0096s0067, Cagra.0096s0068, Cagra.0096s0071, Cagra.0096s0075, Cagra.0096s0076, Cagra.0096s0081, Cagra.0096s0082, Cagra.0096s0085, Cagra.0096s0086, Cagra.0104s0019, Cagra.0104s0027, Cagra.0110s0006, Cagra.0114s0004, Cagra.0114s0008, Cagra.0114s0013, Cagra.0114s0014, Cagra.0114s0015, Cagra.0114s0016, Cagra.0114s0022, Cagra.0114s0023, Cagra.0114s0028,
Cagra.0114s0030, Cagra.0114s0037, Cagra.0114s0040, Cagra.0114s0041, Cagra.0114s0042, Cagra.0114s0047, Cagra.0114s0051, Cagra.0114s0055, Cagra.0114s0058, Cagra.0114s0060, Cagra.0114s0068, Cagra.0114s0069, Cagra.0114s0071, Cagra.0114s0077, Cagra.0117s0005, Cagra.0117s0007, Cagra.0117s0008, Cagra.0117s0014, Cagra.0117s0018, Cagra.0133s0004, Cagra.0133s0012, Cagra.0133s0014, Cagra.0133s0015, Cagra.0133s0019, Cagra.0133s0027,
Cagra.0133s0028, Cagra.0133s0032, Cagra.0133s0033, Cagra.0133s0036, Cagra.0133s0044, Cagra.0133s0045, Cagra.0133s0046, Cagra.0133s0048, Cagra.0133s0051, Cagra.0133s0054, Cagra.0133s0057, Cagra.0133s0061, Cagra.0133s0062, Cagra.0133s0069, Cagra.0133s0071, Cagra.0133s0072, Cagra.0133s0074, Cagra.0133s0081, Cagra.0133s0088, Cagra.0133s0107, Cagra.0133s0112, Cagra.0133s0113, Cagra.0133s0120, Cagra.0133s0123, Cagra.0133s0125,
Cagra.0133s0127, Cagra.0134s0008, Cagra.0134s0009, Cagra.0134s0011, Cagra.0139s0005, Cagra.0147s0008, Cagra.0147s0010, Cagra.0147s0013, Cagra.0147s0027, Cagra.0147s0032, Cagra.0147s0037, Cagra.0147s0044, Cagra.0147s0046, Cagra.0147s0050, Cagra.0147s0055, Cagra.0147s0062, Cagra.0147s0064, Cagra.0147s0066, Cagra.0147s0071, Cagra.0149s0003, Cagra.0149s0004, Cagra.0149s0008, Cagra.0149s0010, Cagra.0154s0002, Cagra.0154s0004,
Cagra.0154s0008, Cagra.0154s0010, Cagra.0154s0016, Cagra.0154s0025, Cagra.0154s0030, Cagra.0154s0032, Cagra.0154s0033, Cagra.0154s0034, Cagra.0154s0036, Cagra.0157s0004, Cagra.0159s0001, Cagra.0159s0003, Cagra.0159s0004, Cagra.0160s0003, Cagra.0160s0005, Cagra.0160s0006, Cagra.0160s0007, Cagra.0167s0004, Cagra.0173s0010, Cagra.0173s0011, Cagra.0173s0014, Cagra.0179s0011, Cagra.0179s0013, Cagra.0179s0018, Cagra.0179s0020,
Cagra.0179s0021, Cagra.0179s0024, Cagra.0179s0031, Cagra.0179s0041, Cagra.0202s0001, Cagra.0202s0002, Cagra.0202s0003, Cagra.0202s0004, Cagra.0202s0019, Cagra.0202s0021, Cagra.0202s0023, Cagra.0202s0027, Cagra.0202s0028, Cagra.0202s0033, Cagra.0202s0050, Cagra.0202s0051, Cagra.0202s0054, Cagra.0202s0057, Cagra.0202s0061, Cagra.0202s0062, Cagra.0202s0063, Cagra.0202s0070, Cagra.0205s0004, Cagra.0205s0006, Cagra.0210s0006,
Cagra.0210s0013, Cagra.0216s0009, Cagra.0216s0010, Cagra.0216s0014, Cagra.0216s0017, Cagra.0216s0025, Cagra.0216s0031, Cagra.0216s0034, Cagra.0216s0035, Cagra.0216s0039, Cagra.0216s0043, Cagra.0216s0044, Cagra.0216s0047, Cagra.0218s0002, Cagra.0218s0004, Cagra.0218s0005, Cagra.0218s0006, Cagra.0228s0012, Cagra.0228s0018, Cagra.0228s0019, Cagra.0228s0022, Cagra.0228s0024, Cagra.0228s0025, Cagra.0228s0028, Cagra.0228s0033,
Cagra.0228s0038, Cagra.0228s0040, Cagra.0228s0043, Cagra.0228s0045, Cagra.0228s0047, Cagra.0228s0048, Cagra.0228s0055, Cagra.0228s0067, Cagra.0239s0005, Cagra.0239s0009, Cagra.0239s0024, Cagra.0239s0027, Cagra.0239s0028, Cagra.0239s0049, Cagra.0239s0050, Cagra.0239s0054, Cagra.0239s0059, Cagra.0239s0070, Cagra.0244s0001, Cagra.0244s0003, Cagra.0244s0007, Cagra.0244s0009, Cagra.0248s0002, Cagra.0248s0004, Cagra.0248s0005,
Cagra.0248s0008, Cagra.0248s0015, Cagra.0248s0024, Cagra.0248s0025, Cagra.0248s0027, Cagra.0248s0028, Cagra.0248s0029, Cagra.0248s0030, Cagra.0248s0032, Cagra.0248s0033, Cagra.0248s0034, Cagra.0248s0037, Cagra.0248s0038, Cagra.0248s0043, Cagra.0248s0051, Cagra.0248s0052, Cagra.0248s0053, Cagra.0248s0056, Cagra.0248s0058, Cagra.0248s0070, Cagra.0248s0071, Cagra.0248s0076, Cagra.0248s0080, Cagra.0248s0085, Cagra.0248s0088,
Cagra.0248s0089, Cagra.0248s0104, Cagra.0248s0112, Cagra.0248s0115, Cagra.0248s0117, Cagra.0248s0123, Cagra.0248s0124, Cagra.0248s0135, Cagra.0248s0137, Cagra.0255s0005, Cagra.0255s0006, Cagra.0255s0007, Cagra.0255s0012, Cagra.0255s0013, Cagra.0255s0015, Cagra.0255s0017, Cagra.0255s0018, Cagra.0255s0019, Cagra.0255s0020, Cagra.0255s0021, Cagra.0255s0022, Cagra.0255s0026, Cagra.0255s0036, Cagra.0255s0037, Cagra.0255s0041,
Cagra.0259s0012, Cagra.0263s0016, Cagra.0263s0020, Cagra.0263s0025, Cagra.0265s0002, Cagra.0265s0003, Cagra.0268s0007, Cagra.0268s0011, Cagra.0268s0013, Cagra.0268s0019, Cagra.0268s0021, Cagra.0268s0022, Cagra.0268s0023, Cagra.0268s0024, Cagra.0277s0001, Cagra.0277s0003, Cagra.0277s0019, Cagra.0277s0022, Cagra.0277s0029, Cagra.0288s0001, Cagra.0288s0006, Cagra.0288s0007, Cagra.0288s0010, Cagra.0301s0005, Cagra.0301s0010,
Cagra.0301s0011, Cagra.0301s0017, Cagra.0301s0020, Cagra.0301s0025, Cagra.0301s0028, Cagra.0301s0029, Cagra.0301s0031, Cagra.0301s0033, Cagra.0301s0034, Cagra.0301s0042, Cagra.0301s0054, Cagra.0301s0055, Cagra.0301s0059, Cagra.0301s0060, Cagra.0301s0069, Cagra.0301s0070, Cagra.0301s0071, Cagra.0301s0078, Cagra.0301s0080, Cagra.0301s0082, Cagra.0301s0086, Cagra.0301s0087, Cagra.0301s0089, Cagra.0301s0092, Cagra.0301s0095,
Cagra.0301s0116, Cagra.0316s0002, Cagra.0316s0019, Cagra.0316s0022, Cagra.0316s0023, Cagra.0316s0024, Cagra.0316s0025, Cagra.0316s0027, Cagra.0316s0033, Cagra.0316s0034, Cagra.0316s0035, Cagra.0316s0036, Cagra.0316s0038, Cagra.0316s0039, Cagra.0316s0040, Cagra.0316s0046, Cagra.0316s0047, Cagra.0316s0056, Cagra.0316s0066, Cagra.0316s0073, Cagra.0316s0075, Cagra.0316s0078, Cagra.0316s0083, Cagra.0327s0002, Cagra.0327s0004,
Cagra.0334s0004, Cagra.0334s0005, Cagra.0334s0006, Cagra.0334s0009, Cagra.0334s0015, Cagra.0334s0019, Cagra.0334s0022, Cagra.0338s0001, Cagra.0338s0003, Cagra.0338s0007, Cagra.0338s0013, Cagra.0338s0014, Cagra.0338s0019, Cagra.0338s0021, Cagra.0338s0024, Cagra.0342s0005, Cagra.0342s0021, Cagra.0342s0024, Cagra.0342s0032, Cagra.0342s0034, Cagra.0342s0036, Cagra.0342s0043, Cagra.0342s0046, Cagra.0342s0047, Cagra.0342s0048,
Cagra.0342s0050, Cagra.0342s0053, Cagra.0342s0054, Cagra.0342s0058, Cagra.0345s0006, Cagra.0345s0007, Cagra.0352s0001, Cagra.0352s0006, Cagra.0352s0012, Cagra.0352s0016, Cagra.0352s0018, Cagra.0352s0023, Cagra.0352s0026, Cagra.0352s0028, Cagra.0352s0029, Cagra.0352s0037, Cagra.0355s0003, Cagra.0363s0006, Cagra.0380s0010, Cagra.0380s0012, Cagra.0380s0018, Cagra.0380s0024, Cagra.0380s0026, Cagra.0380s0029, Cagra.0380s0033,
Cagra.0380s0034, Cagra.0380s0044, Cagra.0380s0047, Cagra.0380s0051, Cagra.0380s0055, Cagra.0380s0056, Cagra.0380s0057, Cagra.0380s0065, Cagra.0380s0072, Cagra.0380s0088, Cagra.0380s0091, Cagra.0381s0003, Cagra.0381s0005, Cagra.0381s0007, Cagra.0381s0009, Cagra.0389s0001, Cagra.0389s0003, Cagra.0389s0005, Cagra.0389s0006, Cagra.0389s0007, Cagra.0389s0009, Cagra.0389s0011, Cagra.0391s0007, Cagra.0391s0009, Cagra.0402s0002,
Cagra.0402s0003, Cagra.0402s0004, Cagra.0402s0005, Cagra.0402s0008, Cagra.0402s0014, Cagra.0402s0017, Cagra.0402s0019, Cagra.0402s0022, Cagra.0402s0031, Cagra.0402s0032, Cagra.0402s0034, Cagra.0402s0035, Cagra.0402s0038, Cagra.0402s0039, Cagra.0402s0048, Cagra.0402s0051, Cagra.0402s0056, Cagra.0402s0061, Cagra.0402s0068, Cagra.0402s0069, Cagra.0402s0070, Cagra.0402s0074, Cagra.0402s0078, Cagra.0402s0081, Cagra.0404s0007,
Cagra.0404s0010, Cagra.0404s0011, Cagra.0404s0012, Cagra.0406s0006, Cagra.0407s0008, Cagra.0409s0002, Cagra.0410s0008, Cagra.0410s0009, Cagra.0410s0015, Cagra.0417s0017, Cagra.0418s0003, Cagra.0418s0007, Cagra.0418s0009, Cagra.0418s0015, Cagra.0418s0016, Cagra.0418s0018, Cagra.0418s0020, Cagra.0426s0003, Cagra.0427s0006, Cagra.0430s0001, Cagra.0430s0005, Cagra.0430s0006, Cagra.0430s0007, Cagra.0430s0016, Cagra.0430s0031,
Cagra.0430s0036, Cagra.0430s0041, Cagra.0430s0042, Cagra.0430s0050, Cagra.0434s0003, Cagra.0434s0004, Cagra.0434s0009, Cagra.0434s0016, Cagra.0434s0020, Cagra.0434s0028, Cagra.0434s0031, Cagra.0434s0032, Cagra.0434s0036, Cagra.0434s0038, Cagra.0434s0054, Cagra.0434s0055, Cagra.0434s0057, Cagra.0434s0059, Cagra.0434s0065, Cagra.0434s0069, Cagra.0443s0001, Cagra.0447s0003, Cagra.0447s0004, Cagra.0447s0006, Cagra.0447s0012,
Cagra.0447s0014, Cagra.0448s0013, Cagra.0448s0032, Cagra.0448s0050, Cagra.0448s0057, Cagra.0450s0003, Cagra.0450s0004, Cagra.0450s0009, Cagra.0450s0010, Cagra.0450s0018, Cagra.0450s0019, Cagra.0450s0022, Cagra.0450s0030, Cagra.0450s0032, Cagra.0454s0006, Cagra.0454s0008, Cagra.0454s0009, Cagra.0456s0001, Cagra.0456s0013, Cagra.0462s0002, Cagra.0463s0003, Cagra.0483s0005, Cagra.0483s0015, Cagra.0483s0016, Cagra.0483s0027,
Cagra.0483s0030, Cagra.0483s0035, Cagra.0483s0037, Cagra.0483s0040, Cagra.0483s0041, Cagra.0483s0047, Cagra.0483s0057, Cagra.0483s0063, Cagra.0483s0068, Cagra.0483s0069, Cagra.0483s0073, Cagra.0483s0074, Cagra.0483s0075, Cagra.0483s0078, Cagra.0483s0079, Cagra.0483s0080, Cagra.0483s0082, Cagra.0483s0083, Cagra.0483s0084, Cagra.0483s0086, Cagra.0483s0089, Cagra.0484s0005, Cagra.0487s0002, Cagra.0487s0012, Cagra.0487s0013,
Cagra.0495s0015, Cagra.0495s0032, Cagra.0495s0033, Cagra.0495s0034, Cagra.0495s0040, Cagra.0495s0041, Cagra.0495s0043, Cagra.0495s0050, Cagra.0495s0053, Cagra.0495s0056, Cagra.0495s0059, Cagra.0495s0061, Cagra.0495s0068, Cagra.0495s0069, Cagra.0495s0070, Cagra.0495s0075, Cagra.0501s0004, Cagra.0531s0001, Cagra.0531s0014, Cagra.0534s0007, Cagra.0534s0017, Cagra.0534s0024, Cagra.0534s0032, Cagra.0534s0037, Cagra.0534s0038,
Cagra.0534s0045, Cagra.0535s0001, Cagra.0537s0001, Cagra.0537s0003, Cagra.0537s0007, Cagra.0537s0010, Cagra.0537s0011, Cagra.0537s0012, Cagra.0537s0016, Cagra.0537s0022, Cagra.0537s0027, Cagra.0537s0028, Cagra.0538s0001, Cagra.0542s0003, Cagra.0542s0004, Cagra.0542s0006, Cagra.0542s0007, Cagra.0542s0010, Cagra.0542s0011, Cagra.0542s0013, Cagra.0542s0016, Cagra.0542s0023, Cagra.0542s0026, Cagra.0542s0039, Cagra.0542s0052,
Cagra.0542s0054, Cagra.0542s0055, Cagra.0542s0059, Cagra.0542s0060, Cagra.0549s0001, Cagra.0549s0003, Cagra.0549s0005, Cagra.0551s0001, Cagra.0551s0005, Cagra.0551s0007, Cagra.0551s0015, Cagra.0551s0016, Cagra.0551s0020, Cagra.0551s0026, Cagra.0551s0027, Cagra.0551s0028, Cagra.0551s0029, Cagra.0551s0037, Cagra.0551s0041, Cagra.0551s0042, Cagra.0551s0045, Cagra.0551s0047, Cagra.0551s0048, Cagra.0551s0049, Cagra.0551s0050,
Cagra.0551s0055, Cagra.0551s0061, Cagra.0551s0063, Cagra.0551s0066, Cagra.0558s0001, Cagra.0558s0002, Cagra.0558s0005, Cagra.0558s0013, Cagra.0562s0001, Cagra.0562s0002, Cagra.0562s0006, Cagra.0562s0017, Cagra.0562s0024, Cagra.0562s0026, Cagra.0562s0027, Cagra.0562s0033, Cagra.0562s0045, Cagra.0562s0051, Cagra.0562s0055, Cagra.0566s0014, Cagra.0566s0016, Cagra.0567s0007, Cagra.0567s0012, Cagra.0567s0014, Cagra.0567s0029,
Cagra.0567s0031, Cagra.0568s0009, Cagra.0568s0012, Cagra.0568s0014, Cagra.0568s0017, Cagra.0568s0021, Cagra.0568s0022, Cagra.0568s0031, Cagra.0568s0041, Cagra.0568s0044, Cagra.0568s0051, Cagra.0568s0052, Cagra.0568s0069, Cagra.0568s0070, Cagra.0568s0072, Cagra.0568s0073, Cagra.0568s0074, Cagra.0568s0080, Cagra.0568s0087, Cagra.0568s0088, Cagra.0568s0091, Cagra.0568s0103, Cagra.0568s0104, Cagra.0568s0105, Cagra.0568s0108,
Cagra.0568s0122, Cagra.0568s0132, Cagra.0568s0133, Cagra.0568s0135, Cagra.0568s0142, Cagra.0568s0144, Cagra.0568s0152, Cagra.0568s0153, Cagra.0568s0158, Cagra.0568s0159, Cagra.0568s0160, Cagra.0568s0167, Cagra.0568s0170, Cagra.0568s0171, Cagra.0568s0174, Cagra.0568s0188, Cagra.0568s0189, Cagra.0568s0196, Cagra.0568s0198, Cagra.0568s0201, Cagra.0568s0207, Cagra.0568s0208, Cagra.0568s0209, Cagra.0568s0211, Cagra.0568s0214,
Cagra.0568s0218, Cagra.0568s0220, Cagra.0568s0229, Cagra.0568s0234, Cagra.0568s0237, Cagra.0568s0238, Cagra.0568s0240, Cagra.0569s0005, Cagra.0569s0007, Cagra.0569s0010, Cagra.0569s0012, Cagra.0569s0013, Cagra.0569s0014, Cagra.0569s0015, Cagra.0569s0030, Cagra.0569s0031, Cagra.0569s0032, Cagra.0570s0003, Cagra.0570s0008, Cagra.0570s0019, Cagra.0570s0025, Cagra.0570s0028, Cagra.0570s0033, Cagra.0570s0034, Cagra.0570s0036,
Cagra.0570s0038, Cagra.0570s0039, Cagra.0573s0002, Cagra.0575s0004, Cagra.0578s0002, Cagra.0578s0006, Cagra.0578s0010, Cagra.0578s0017, Cagra.0578s0020, Cagra.0578s0023, Cagra.0578s0024, Cagra.0578s0031, Cagra.0578s0038, Cagra.0578s0047, Cagra.0578s0054, Cagra.0578s0065, Cagra.0578s0072, Cagra.0578s0078, Cagra.0578s0080, Cagra.0578s0081, Cagra.0578s0082, Cagra.0578s0083, Cagra.0578s0089, Cagra.0592s0001, Cagra.0594s0014,
Cagra.0596s0007, Cagra.0596s0009, Cagra.0596s0014, Cagra.0596s0016, Cagra.0596s0021, Cagra.0596s0024, Cagra.0596s0027, Cagra.0596s0037, Cagra.0596s0040, Cagra.0596s0041, Cagra.0596s0051, Cagra.0596s0056, Cagra.0596s0062, Cagra.0596s0063, Cagra.0605s0006, Cagra.0605s0015, Cagra.0605s0017, Cagra.0605s0022, Cagra.0605s0032, Cagra.0605s0037, Cagra.0605s0047, Cagra.0605s0060, Cagra.0605s0064, Cagra.0605s0071, Cagra.0605s0072,
Cagra.0605s0075, Cagra.0605s0091, Cagra.0605s0092, Cagra.0605s0097, Cagra.0608s0003, Cagra.0608s0008, Cagra.0609s0004, Cagra.0612s0003, Cagra.0612s0005, Cagra.0612s0006, Cagra.0612s0008, Cagra.0612s0009, Cagra.0612s0011, Cagra.0612s0015, Cagra.0612s0028, Cagra.0612s0030, Cagra.0612s0042, Cagra.0612s0046, Cagra.0612s0054, Cagra.0612s0057, Cagra.0612s0059, Cagra.0612s0063, Cagra.0612s0072, Cagra.0612s0075, Cagra.0612s0079,
Cagra.0612s0080, Cagra.0612s0087, Cagra.0612s0090, Cagra.0612s0091, Cagra.0612s0092, Cagra.0612s0102, Cagra.0613s0002, Cagra.0613s0006, Cagra.0613s0011, Cagra.0613s0012, Cagra.0613s0013, Cagra.0613s0014, Cagra.0618s0001, Cagra.0622s0003, Cagra.0622s0006, Cagra.0622s0013, Cagra.0628s0005, Cagra.0629s0002, Cagra.0629s0004, Cagra.0629s0007, Cagra.0629s0009, Cagra.0629s0020, Cagra.0629s0023, Cagra.0631s0006, Cagra.0635s0001,
Cagra.0635s0009, Cagra.0635s0024, Cagra.0635s0028, Cagra.0635s0036, Cagra.0635s0037, Cagra.0639s0001, Cagra.0639s0002, Cagra.0645s0016, Cagra.0645s0017, Cagra.0645s0027, Cagra.0647s0004, Cagra.0650s0009, Cagra.0664s0001, Cagra.0664s0007, Cagra.0664s0009, Cagra.0664s0010, Cagra.0664s0027, Cagra.0664s0038, Cagra.0664s0042, Cagra.0664s0043, Cagra.0664s0044, Cagra.0664s0045, Cagra.0664s0048, Cagra.0664s0053, Cagra.0664s0054,
Cagra.0664s0055, Cagra.0664s0056, Cagra.0664s0057, Cagra.0664s0058, Cagra.0664s0060, Cagra.0664s0061, Cagra.0664s0062, Cagra.0664s0063, Cagra.0664s0066, Cagra.0664s0073, Cagra.0664s0076, Cagra.0664s0082, Cagra.0666s0002, Cagra.0666s0016, Cagra.0666s0023, Cagra.0666s0028, Cagra.0666s0037, Cagra.0666s0038, Cagra.0666s0039, Cagra.0666s0041, Cagra.0683s0006, Cagra.0683s0008, Cagra.0684s0001, Cagra.0684s0010, Cagra.0684s0011,
Cagra.0684s0012, Cagra.0684s0015, Cagra.0684s0016, Cagra.0684s0017, Cagra.0684s0029, Cagra.0684s0035, Cagra.0684s0037, Cagra.0684s0042, Cagra.0686s0001, Cagra.0686s0006, Cagra.0686s0011, Cagra.0686s0016, Cagra.0686s0018, Cagra.0686s0021, Cagra.0686s0022, Cagra.0686s0047, Cagra.0686s0048, Cagra.0686s0050, Cagra.0686s0055, Cagra.0686s0057, Cagra.0686s0068, Cagra.0686s0080, Cagra.0686s0081, Cagra.0686s0087, Cagra.0686s0089,
Cagra.0690s0002, Cagra.0690s0004, Cagra.0690s0007, Cagra.0690s0009, Cagra.0690s0010, Cagra.0690s0011, Cagra.0690s0012, Cagra.0690s0016, Cagra.0690s0022, Cagra.0690s0023, Cagra.0690s0026, Cagra.0690s0027, Cagra.0690s0028, Cagra.0690s0029, Cagra.0690s0031, Cagra.0690s0038, Cagra.0690s0039, Cagra.0690s0046, Cagra.0690s0047, Cagra.0690s0050, Cagra.0698s0003, Cagra.0698s0004, Cagra.0698s0005, Cagra.0698s0023, Cagra.0698s0030,
Cagra.0701s0011, Cagra.0701s0012, Cagra.0701s0013, Cagra.0701s0014, Cagra.0701s0015, Cagra.0701s0016, Cagra.0701s0020, Cagra.0701s0023, Cagra.0701s0029, Cagra.0701s0033, Cagra.0706s0006, Cagra.0706s0010, Cagra.0712s0003, Cagra.0712s0009, Cagra.0712s0021, Cagra.0712s0022, Cagra.0712s0032, Cagra.0712s0033, Cagra.0712s0036, Cagra.0712s0037, Cagra.0716s0003, Cagra.0716s0005, Cagra.0716s0007, Cagra.0716s0009, Cagra.0716s0010,
Cagra.0716s0011, Cagra.0716s0013, Cagra.0716s0014, Cagra.0716s0015, Cagra.0716s0031, Cagra.0716s0035, Cagra.0716s0039, Cagra.0716s0048, Cagra.0716s0057, Cagra.0716s0062, Cagra.0716s0063, Cagra.0716s0067, Cagra.0716s0068, Cagra.0716s0074, Cagra.0716s0075, Cagra.0716s0085, Cagra.0716s0087, Cagra.0716s0089, Cagra.0716s0090, Cagra.0716s0092, Cagra.0736s0001, Cagra.0736s0004, Cagra.0736s0005, Cagra.0736s0012, Cagra.0736s0014,
Cagra.0736s0023, Cagra.0736s0027, Cagra.0736s0028, Cagra.0736s0034, Cagra.0736s0036, Cagra.0736s0038, Cagra.0736s0039, Cagra.0751s0004, Cagra.0751s0005, Cagra.0751s0010, Cagra.0751s0013, Cagra.0751s0014, Cagra.0751s0021, Cagra.0751s0030, Cagra.0753s0009, Cagra.0753s0010, Cagra.0753s0011, Cagra.0753s0017, Cagra.0753s0018, Cagra.0753s0023, Cagra.0753s0025, Cagra.0753s0028, Cagra.0753s0030, Cagra.0753s0031, Cagra.0753s0033,
Cagra.0753s0035, Cagra.0757s0005, Cagra.0769s0003, Cagra.0769s0008, Cagra.0769s0023, Cagra.0769s0024, Cagra.0775s0004, Cagra.0787s0009, Cagra.0787s0010, Cagra.0787s0012, Cagra.0792s0003, Cagra.0792s0006, Cagra.0796s0001, Cagra.0796s0002, Cagra.0796s0024, Cagra.0796s0025, Cagra.0796s0026, Cagra.0799s0001, Cagra.0799s0004, Cagra.0799s0005, Cagra.0799s0006, Cagra.0799s0007, Cagra.0799s0009, Cagra.0799s0011, Cagra.0799s0012,
Cagra.0799s0014, Cagra.0799s0019, Cagra.0799s0021, Cagra.0799s0022, Cagra.0799s0027, Cagra.0799s0033, Cagra.0799s0047, Cagra.0799s0048, Cagra.0799s0049, Cagra.0799s0050, Cagra.0799s0066, Cagra.0799s0068, Cagra.0799s0069, Cagra.0799s0075, Cagra.0799s0089, Cagra.0799s0100, Cagra.0799s0101, Cagra.0799s0102, Cagra.0799s0105, Cagra.0799s0107, Cagra.0802s0009, Cagra.0802s0010, Cagra.0802s0011, Cagra.0802s0014, Cagra.0802s0015,
Cagra.0804s0006, Cagra.0804s0008, Cagra.0804s0009, Cagra.0805s0017, Cagra.0805s0019, Cagra.0807s0008, Cagra.0807s0012, Cagra.0807s0021, Cagra.0807s0025, Cagra.0812s0002, Cagra.0812s0014, Cagra.0812s0016, Cagra.0812s0023, Cagra.0812s0024, Cagra.0821s0004, Cagra.0821s0005, Cagra.0824s0005, Cagra.0824s0014, Cagra.0824s0017, Cagra.0824s0018, Cagra.0824s0019, Cagra.0824s0021, Cagra.0824s0022, Cagra.0824s0036, Cagra.0824s0037,
Cagra.0824s0038, Cagra.0824s0042, Cagra.0824s0043, Cagra.0824s0047, Cagra.0824s0050, Cagra.0824s0051, Cagra.0824s0056, Cagra.0824s0058, Cagra.0824s0059, Cagra.0824s0060, Cagra.0824s0070, Cagra.0824s0071, Cagra.0824s0072, Cagra.0824s0073, Cagra.0824s0077, Cagra.0824s0090, Cagra.0824s0091, Cagra.0824s0099, Cagra.0824s0102, Cagra.0824s0108, Cagra.0824s0115, Cagra.0824s0122, Cagra.0824s0126, Cagra.0824s0127, Cagra.0824s0128,
Cagra.0824s0132, Cagra.0834s0001, Cagra.0834s0003, Cagra.0834s0008, Cagra.0834s0019, Cagra.0834s0022, Cagra.0834s0023, Cagra.0834s0025, Cagra.0834s0028, Cagra.0834s0029, Cagra.0834s0033, Cagra.0834s0036, Cagra.0834s0037, Cagra.0834s0039, Cagra.0834s0040, Cagra.0834s0041, Cagra.0834s0045, Cagra.0834s0046, Cagra.0834s0048, Cagra.0834s0051, Cagra.0834s0053, Cagra.0834s0058, Cagra.0834s0060, Cagra.0839s0006, Cagra.0844s0005,
Cagra.0844s0007, Cagra.0844s0009, Cagra.0844s0010, Cagra.0844s0013, Cagra.0844s0020, Cagra.0844s0025, Cagra.0844s0029, Cagra.0844s0035, Cagra.0844s0036, Cagra.0844s0040, Cagra.0846s0004, Cagra.0846s0014, Cagra.0846s0021, Cagra.0846s0025, Cagra.0853s0002, Cagra.0853s0006, Cagra.0853s0008, Cagra.0860s0001, Cagra.0860s0002, Cagra.0860s0003, Cagra.0860s0004, Cagra.0860s0005, Cagra.0860s0006, Cagra.0860s0008, Cagra.0860s0014,
Cagra.0860s0015, Cagra.0860s0020, Cagra.0860s0021, Cagra.0860s0032, Cagra.0876s0004, Cagra.0876s0009, Cagra.0876s0010, Cagra.0876s0012, Cagra.0876s0016, Cagra.0876s0022, Cagra.0876s0026, Cagra.0876s0038, Cagra.0876s0039, Cagra.0878s0008, Cagra.0878s0013, Cagra.0878s0015, Cagra.0882s0001, Cagra.0882s0006, Cagra.0884s0002, Cagra.0884s0007, Cagra.0884s0009, Cagra.0887s0011, Cagra.0887s0012, Cagra.0888s0009, Cagra.0888s0013,
Cagra.0888s0016, Cagra.0888s0021, Cagra.0888s0028, Cagra.0888s0029, Cagra.0888s0035, Cagra.0891s0001, Cagra.0891s0002, Cagra.0891s0003, Cagra.0891s0007, Cagra.0891s0009, Cagra.0891s0010, Cagra.0891s0011, Cagra.0891s0013, Cagra.0891s0023, Cagra.0891s0030, Cagra.0891s0034, Cagra.0891s0041, Cagra.0891s0045, Cagra.0891s0046, Cagra.0891s0060, Cagra.0891s0061, Cagra.0891s0062, Cagra.0891s0066, Cagra.0891s0072, Cagra.0891s0086,
Cagra.0891s0090, Cagra.0891s0091, Cagra.0891s0092, Cagra.0891s0097, Cagra.0894s0001, Cagra.0894s0007, Cagra.0894s0009, Cagra.0897s0002, Cagra.0897s0007, Cagra.0897s0009, Cagra.0897s0010, Cagra.0897s0011, Cagra.0897s0013, Cagra.0897s0017, Cagra.0897s0019, Cagra.0897s0020, Cagra.0897s0021, Cagra.0897s0023, Cagra.0897s0027, Cagra.0897s0028, Cagra.0897s0034, Cagra.0897s0038, Cagra.0897s0042, Cagra.0897s0045, Cagra.0897s0048,
Cagra.0897s0052, Cagra.0897s0053, Cagra.0897s0058, Cagra.0897s0071, Cagra.0897s0072, Cagra.0897s0074, Cagra.0897s0077, Cagra.0897s0078, Cagra.0897s0087, Cagra.0897s0088, Cagra.0897s0090, Cagra.0906s0011, Cagra.0906s0017, Cagra.0906s0021, Cagra.0906s0022, Cagra.0906s0023, Cagra.0906s0025, Cagra.0906s0026, Cagra.0906s0027, Cagra.0909s0003, Cagra.0909s0005, Cagra.0909s0009, Cagra.0909s0012, Cagra.0909s0021, Cagra.0909s0024,
Cagra.0909s0027, Cagra.0909s0035, Cagra.0914s0017, Cagra.0914s0018, Cagra.0914s0021, Cagra.0917s0008, Cagra.0917s0021, Cagra.0917s0023, Cagra.0917s0024, Cagra.0917s0025, Cagra.0917s0027, Cagra.0917s0028, Cagra.0917s0035, Cagra.0917s0039, Cagra.0917s0040, Cagra.0917s0042, Cagra.0917s0043, Cagra.0917s0046, Cagra.0917s0050, Cagra.0917s0054, Cagra.0917s0065, Cagra.0917s0066, Cagra.0917s0070, Cagra.0917s0073, Cagra.0917s0078,
Cagra.0917s0080, Cagra.0917s0081, Cagra.0917s0082, Cagra.0922s0006, Cagra.0922s0012, Cagra.0925s0005, Cagra.0925s0006, Cagra.0925s0011, Cagra.0925s0015, Cagra.0925s0024, Cagra.0925s0025, Cagra.0925s0033, Cagra.0925s0036, Cagra.0925s0049, Cagra.0925s0053, Cagra.0925s0068, Cagra.0925s0069, Cagra.0925s0072, Cagra.0925s0073, Cagra.0925s0076, Cagra.0925s0080, Cagra.0925s0081, Cagra.0926s0001, Cagra.0926s0004, Cagra.0926s0006,
Cagra.0926s0014, Cagra.0926s0020, Cagra.0926s0021, Cagra.0926s0023, Cagra.0926s0035, Cagra.0926s0036, Cagra.0926s0042, Cagra.0926s0043, Cagra.0926s0044, Cagra.0926s0068, Cagra.0926s0073, Cagra.0926s0074, Cagra.0926s0075, Cagra.0926s0076, Cagra.0926s0077, Cagra.0926s0086, Cagra.0926s0095, Cagra.0926s0099, Cagra.0926s0101, Cagra.0926s0102, Cagra.0926s0106, Cagra.0932s0002, Cagra.0932s0003, Cagra.0932s0004, Cagra.0932s0005,
Cagra.0932s0006, Cagra.0932s0014, Cagra.0943s0007, Cagra.0946s0005, Cagra.0946s0007, Cagra.0946s0008, Cagra.0946s0012, Cagra.0946s0013, Cagra.0946s0016, Cagra.0946s0017, Cagra.0946s0031, Cagra.0946s0037, Cagra.0946s0039, Cagra.0946s0043, Cagra.0946s0044, Cagra.0946s0045, Cagra.0952s0013, Cagra.0982s0003, Cagra.0982s0006, Cagra.0993s0001, Cagra.0993s0003, Cagra.0993s0030, Cagra.0993s0031, Cagra.0993s0037, Cagra.0993s0043,
Cagra.0993s0050, Cagra.0993s0057, Cagra.0993s0073, Cagra.0993s0075, Cagra.0993s0079, Cagra.0993s0083, Cagra.0993s0088, Cagra.0993s0089, Cagra.0993s0090, Cagra.0993s0094, Cagra.0993s0100, Cagra.0993s0101, Cagra.0993s0106, Cagra.0993s0111, Cagra.0993s0113, Cagra.0993s0116, Cagra.0998s0010, Cagra.0998s0013, Cagra.10000s0003, Cagra.10015s0001, Cagra.10032s0001, Cagra.1004s0001, Cagra.1004s0002, Cagra.1004s0003, Cagra.1004s0007,
Cagra.1004s0015, Cagra.10063s0002, Cagra.1013s0001, Cagra.1013s0020, Cagra.1013s0028, Cagra.1013s0038, Cagra.1013s0039, Cagra.1013s0042, Cagra.1013s0052, Cagra.1013s0053, Cagra.1013s0058, Cagra.1013s0059, Cagra.1013s0062, Cagra.1013s0071, Cagra.10160s0001, Cagra.10175s0002, Cagra.10175s0005, Cagra.10175s0007, Cagra.10198s0001, Cagra.10198s0007, Cagra.10221s0003, Cagra.10221s0017, Cagra.10221s0018, Cagra.10221s0023, Cagra.10234s0001,
Cagra.10290s0002, Cagra.10290s0005, Cagra.10303s0003, Cagra.10303s0006, Cagra.10304s0014, Cagra.10304s0018, Cagra.10304s0020, Cagra.10304s0021, Cagra.10304s0023, Cagra.10304s0024, Cagra.10339s0001, Cagra.1033s0011, Cagra.1033s0016, Cagra.10348s0003, Cagra.10348s0004, Cagra.10348s0005, Cagra.1036s0007, Cagra.1036s0008, Cagra.1036s0017, Cagra.1036s0018, Cagra.1036s0020, Cagra.1036s0026, Cagra.1036s0027, Cagra.1036s0036, Cagra.1036s0041,
Cagra.1036s0043, Cagra.1036s0045, Cagra.1036s0046, Cagra.1036s0049, Cagra.1036s0053, Cagra.1036s0055, Cagra.1036s0062, Cagra.1036s0063, Cagra.1036s0066, Cagra.10399s0006, Cagra.10399s0013, Cagra.10420s0001, Cagra.10421s0005, Cagra.10427s0002, Cagra.10427s0005, Cagra.10427s0006, Cagra.10427s0007, Cagra.10427s0013, Cagra.10427s0019, Cagra.10427s0020, Cagra.10427s0021, Cagra.10427s0027, Cagra.10427s0028, Cagra.10427s0030, Cagra.10427s0031,
Cagra.10427s0037, Cagra.1043s0001, Cagra.1043s0002, Cagra.1043s0014, Cagra.1043s0015, Cagra.1043s0016, Cagra.1043s0018, Cagra.1043s0023, Cagra.1043s0025, Cagra.1043s0033, Cagra.1043s0034, Cagra.10445s0001, Cagra.10445s0003, Cagra.10445s0008, Cagra.10445s0018, Cagra.10510s0004, Cagra.10510s0005, Cagra.10510s0010, Cagra.10512s0001, Cagra.1062s0003, Cagra.1062s0009, Cagra.1062s0013, Cagra.1062s0015, Cagra.1062s0027, Cagra.1062s0028,
Cagra.1062s0039, Cagra.1062s0042, Cagra.1062s0047, Cagra.1062s0049, Cagra.1062s0054, Cagra.1062s0058, Cagra.1062s0061, Cagra.10664s0004, Cagra.10702s0006, Cagra.10726s0002, Cagra.10726s0009, Cagra.10726s0012, Cagra.10726s0017, Cagra.1078s0004, Cagra.1078s0005, Cagra.1078s0007, Cagra.1078s0009, Cagra.1078s0017, Cagra.1078s0018, Cagra.1078s0019, Cagra.1078s0021, Cagra.1080s0014, Cagra.1080s0015, Cagra.1080s0017, Cagra.1080s0019,
Cagra.1080s0021, Cagra.10840s0008, Cagra.10840s0009, Cagra.10840s0011, Cagra.10840s0020, Cagra.1085s0003, Cagra.1085s0008, Cagra.1085s0015, Cagra.1085s0022, Cagra.1085s0024, Cagra.1085s0025, Cagra.1085s0026, Cagra.1085s0027, Cagra.1085s0028, Cagra.1085s0030, Cagra.1085s0036, Cagra.1085s0039, Cagra.1085s0042, Cagra.1085s0043, Cagra.1085s0048, Cagra.1085s0056, Cagra.1085s0060, Cagra.1085s0061, Cagra.1085s0069, Cagra.1085s0070

Regulon: Cagra.0487s0002 targets
